MapMan bin: Coenzyme metabolism > NAD/NADP biosynthesis > Preiss-Handler salvage pathway > nicotinamidase (NIC)
Species: Secale cereale
Database: MapMan bin assignment (PLAZA 5.0)
Identifier: 7.9.2.1
Parent bin: Coenzyme metabolism > NAD/NADP biosynthesis > Preiss-Handler salvage pathway

Genes assigned to this bin (2):
- GWHGASIY009718
- GWHGASIY032090
